Organism: Zoysia pacifica
Source: PlantRegMap

Genes with the motif in their promoter (431):
Zpz_sc00001.1.g01530.1.am.mk Zpz_sc00001.1.g02520.1.sm.mk Zpz_sc00001.1.g03430.1.am.mk Zpz_sc00003.1.g02040.1.sm.mkhc Zpz_sc00004.1.g01310.1.am.mk Zpz_sc00006.1.g00260.1.am.mk Zpz_sc00007.1.g01050.1.am.mk Zpz_sc00007.1.g01060.1.sm.mkhc Zpz_sc00008.1.g00960.1.am.mk Zpz_sc00008.1.g01250.1.sm.mk Zpz_sc00008.1.g01370.1.am.mk Zpz_sc00015.1.g00060.1.sm.mkhc Zpz_sc00015.1.g00270.1.am.mk Zpz_sc00017.1.g00300.1.sm.mkhc Zpz_sc00017.1.g00390.1.sm.mkhc Zpz_sc00017.1.g00880.1.es.mkhc Zpz_sc00017.1.g01350.1.am.mk Zpz_sc00018.1.g00550.1.am.mk Zpz_sc00027.1.g00190.1.am.mk Zpz_sc00027.1.g00340.1.sm.mkhc Zpz_sc00029.1.g00620.1.sm.mkhc Zpz_sc00030.1.g01010.1.am.mk Zpz_sc00031.1.g01110.1.am.mk Zpz_sc00034.1.g00400.1.sm.mkhc Zpz_sc00035.1.g00610.1.sm.mk
Zpz_sc00040.1.g00480.1.am.mk Zpz_sc00050.1.g00200.1.am.mk Zpz_sc00055.1.g00380.1.sm.mkhc Zpz_sc00057.1.g00340.1.am.mkhc Zpz_sc00058.1.g00700.1.sm.mkhc Zpz_sc00060.1.g00010.1.am.mk Zpz_sc00062.1.g00460.1.am.mk Zpz_sc00067.1.g00110.1.am.mk Zpz_sc00069.1.g00590.1.sm.mk Zpz_sc00069.1.g00730.1.am.mk Zpz_sc00070.1.g00220.1.sm.mk Zpz_sc00072.1.g00300.1.am.mk Zpz_sc00072.1.g00310.1.am.mk Zpz_sc00083.1.g00280.1.am.mk Zpz_sc00093.1.g00140.1.sm.mk Zpz_sc00094.1.g00220.1.am.mk Zpz_sc00096.1.g00040.1.sm.mk Zpz_sc00101.1.g00180.1.am.mk Zpz_sc00102.1.g00110.1.am.mk Zpz_sc00103.1.g00510.1.am.mk Zpz_sc00103.1.g00520.1.am.mk Zpz_sc00111.1.g00250.1.sm.mkhc Zpz_sc00113.1.g00150.1.es.mkhc Zpz_sc00114.1.g00170.1.sm.mkhc Zpz_sc00117.1.g00350.1.am.mkhc
Zpz_sc00119.1.g00380.1.am.mk Zpz_sc00121.1.g00460.1.am.mk Zpz_sc00127.1.g00680.1.am.mk Zpz_sc00143.1.g00370.1.sm.mk Zpz_sc00146.1.g00330.1.sm.mk Zpz_sc00149.1.g00320.1.am.mk Zpz_sc00151.1.g00190.1.am.mk Zpz_sc00156.1.g00080.1.am.mk Zpz_sc00158.1.g00040.1.sm.mk Zpz_sc00160.1.g00160.1.sm.mkhc Zpz_sc00160.1.g00400.1.sm.mk Zpz_sc00163.1.g00170.1.sm.mkhc Zpz_sc00164.1.g00570.1.am.mk Zpz_sc00166.1.g00250.1.sm.mk Zpz_sc00169.1.g00420.1.am.mkhc Zpz_sc00169.1.g00460.1.sm.mk Zpz_sc00184.1.g00040.1.sm.mk Zpz_sc00186.1.g00230.1.sm.mkhc Zpz_sc00192.1.g00450.1.sm.mkhc Zpz_sc00197.1.g00110.1.am.mkhc Zpz_sc00206.1.g00150.1.sm.mk Zpz_sc00207.1.g00060.1.sm.mkhc Zpz_sc00218.1.g00020.1.sm.mkhc Zpz_sc00222.1.g00190.1.sm.mkhc Zpz_sc00227.1.g00120.1.am.mk
Zpz_sc00228.1.g00070.1.sm.mk Zpz_sc00228.1.g00080.1.sm.mkhc Zpz_sc00229.1.g00140.1.am.mk Zpz_sc00230.1.g00090.1.sm.mk Zpz_sc00231.1.g00150.1.am.mk Zpz_sc00238.1.g00280.1.sm.mkhc Zpz_sc00240.1.g00330.1.am.mk Zpz_sc00251.1.g00280.1.sm.mk Zpz_sc00257.1.g00210.1.am.mkhc Zpz_sc00257.1.g00220.1.sm.mk Zpz_sc00260.1.g00230.1.am.mk Zpz_sc00265.1.g00100.1.sm.mk Zpz_sc00266.1.g00390.1.am.mk Zpz_sc00271.1.g00030.1.sm.mk Zpz_sc00274.1.g00360.1.am.mk Zpz_sc00283.1.g00250.1.am.mk Zpz_sc00291.1.g00220.1.sm.mk Zpz_sc00291.1.g00310.1.am.mkhc Zpz_sc00292.1.g00240.1.am.mk Zpz_sc00292.1.g00360.1.am.mkhc Zpz_sc00295.1.g00100.1.am.mkhc Zpz_sc00307.1.g00190.1.am.mk Zpz_sc00310.1.g00050.1.sm.mk Zpz_sc00327.1.g00190.1.sm.mk Zpz_sc00332.1.g00010.1.sm.mkhc
Zpz_sc00332.1.g00210.1.sm.mk Zpz_sc00339.1.g00070.1.am.mk Zpz_sc00345.1.g00130.1.sm.mkhc Zpz_sc00351.1.g00350.1.sm.mkhc Zpz_sc00356.1.g00140.1.am.mk Zpz_sc00356.1.g00190.1.am.mkhc Zpz_sc00358.1.g00130.1.am.mkhc Zpz_sc00360.1.g00200.1.am.mk Zpz_sc00367.1.g00170.1.sm.mk Zpz_sc00371.1.g00340.1.am.mkhc Zpz_sc00380.1.g00050.1.am.mkhc Zpz_sc00385.1.g00470.1.am.mk Zpz_sc00391.1.g00070.1.am.mk Zpz_sc00393.1.g00330.1.am.mkhc Zpz_sc00410.1.g00150.1.sm.mk Zpz_sc00412.1.g00090.1.sm.mk Zpz_sc00427.1.g00110.1.am.mk Zpz_sc00433.1.g00210.1.am.mk Zpz_sc00434.1.g00290.1.am.mk Zpz_sc00437.1.g00190.1.am.mk Zpz_sc00442.1.g00120.1.am.mk Zpz_sc00448.1.g00240.1.sm.mkhc Zpz_sc00455.1.g00040.1.sm.mk Zpz_sc00464.1.g00110.1.sm.mkhc Zpz_sc00472.1.g00290.1.sm.mkhc
Zpz_sc00480.1.g00070.1.am.mk Zpz_sc00482.1.g00110.1.am.mk Zpz_sc00483.1.g00170.1.am.mkhc Zpz_sc00484.1.g00070.1.sm.mk Zpz_sc00486.1.g00060.1.sm.mk Zpz_sc00530.1.g00260.1.sm.mk Zpz_sc00532.1.g00420.1.am.mk Zpz_sc00532.1.g00430.1.am.mk Zpz_sc00543.1.g00310.1.am.mkhc Zpz_sc00546.1.g00040.1.am.mkhc Zpz_sc00548.1.g00290.1.am.mk Zpz_sc00550.1.g00350.1.am.mkhc Zpz_sc00556.1.g00100.1.am.mk Zpz_sc00578.1.g00120.1.am.mk Zpz_sc00584.1.g00150.1.sm.mk Zpz_sc00592.1.g00080.1.sm.mkhc Zpz_sc00595.1.g00210.1.am.mk Zpz_sc00603.1.g00010.1.am.mk Zpz_sc00604.1.g00060.1.sm.mk Zpz_sc00605.1.g00080.1.am.mk Zpz_sc00613.1.g00050.1.sm.mk Zpz_sc00623.1.g00240.1.am.mk Zpz_sc00628.1.g00170.1.sm.mk Zpz_sc00644.1.g00210.1.am.mk Zpz_sc00645.1.g00050.1.sm.mkhc
Zpz_sc00645.1.g00060.1.am.mk Zpz_sc00646.1.g00150.1.sm.mkhc Zpz_sc00646.1.g00160.1.sm.mk Zpz_sc00649.1.g00150.1.am.mk Zpz_sc00650.1.g00020.1.am.mk Zpz_sc00658.1.g00230.1.sm.mkhc Zpz_sc00659.1.g00110.1.am.mk Zpz_sc00663.1.g00060.1.sm.mkhc Zpz_sc00666.1.g00110.1.am.mk Zpz_sc00667.1.g00200.1.am.mk Zpz_sc00676.1.g00120.1.am.mk Zpz_sc00724.1.g00060.1.am.mk Zpz_sc00732.1.g00010.1.am.mk Zpz_sc00734.1.g00040.1.sm.mk Zpz_sc00738.1.g00150.1.am.mk Zpz_sc00738.1.g00160.1.am.mk Zpz_sc00743.1.g00070.1.am.mk Zpz_sc00745.1.g00210.1.am.mk Zpz_sc00756.1.g00190.1.am.mk Zpz_sc00767.1.g00010.1.sm.mkhc Zpz_sc00769.1.g00070.1.sm.mk Zpz_sc00772.1.g00140.1.am.mkhc Zpz_sc00778.1.g00270.1.am.mk Zpz_sc00786.1.g00060.1.sm.mk Zpz_sc00787.1.g00140.1.am.mk
Zpz_sc00791.1.g00040.1.es.mkhc Zpz_sc00793.1.g00060.1.sm.mk Zpz_sc00796.1.g00280.1.sm.mk Zpz_sc00797.1.g00220.1.sm.mk Zpz_sc00798.1.g00180.1.am.mk Zpz_sc00803.1.g00170.1.am.mk Zpz_sc00804.1.g00150.1.am.mk Zpz_sc00804.1.g00160.1.am.mk Zpz_sc00809.1.g00060.1.sm.mkhc Zpz_sc00812.1.g00230.1.sm.mk Zpz_sc00812.1.g00270.1.sm.mkhc Zpz_sc00812.1.g00280.1.am.mk Zpz_sc00825.1.g00040.1.am.mk Zpz_sc00833.1.g00020.1.am.mk Zpz_sc00845.1.g00210.1.am.mk Zpz_sc00860.1.g00010.1.am.mk Zpz_sc00865.1.g00040.1.am.mkhc Zpz_sc00893.1.g00080.1.am.mk Zpz_sc00895.1.g00020.1.sm.mk Zpz_sc00903.1.g00190.1.sm.mk Zpz_sc00912.1.g00010.1.am.mk Zpz_sc00923.1.g00210.1.sm.mkhc Zpz_sc00933.1.g00080.1.sm.mk Zpz_sc00939.1.g00040.1.am.mk Zpz_sc00944.1.g00070.1.sm.mk
Zpz_sc00950.1.g00210.1.sm.mk Zpz_sc00951.1.g00150.1.sm.mkhc Zpz_sc00964.1.g00270.1.sm.mk Zpz_sc00966.1.g00240.1.am.mkhc Zpz_sc00977.1.g00110.1.am.mk Zpz_sc00978.1.g00150.1.sm.mk Zpz_sc00987.1.g00010.1.am.mk Zpz_sc00989.1.g00020.1.sm.mkhc Zpz_sc01007.1.g00060.1.am.mk Zpz_sc01013.1.g00080.1.sm.mkhc Zpz_sc01026.1.g00210.1.sm.mkhc Zpz_sc01028.1.g00130.1.sm.mkhc Zpz_sc01028.1.g00140.1.am.mk Zpz_sc01037.1.g00010.1.sm.mk Zpz_sc01055.1.g00050.1.sm.mkhc Zpz_sc01056.1.g00160.1.sm.mkhc Zpz_sc01064.1.g00170.1.am.mk Zpz_sc01065.1.g00020.1.am.mk Zpz_sc01066.1.g00100.1.am.mk Zpz_sc01066.1.g00110.1.am.mk Zpz_sc01067.1.g00290.1.sm.mk Zpz_sc01107.1.g00030.1.am.mk Zpz_sc01127.1.g00010.1.sm.mkhc Zpz_sc01138.1.g00120.1.am.mk Zpz_sc01142.1.g00040.1.sm.mkhc
Zpz_sc01176.1.g00100.1.am.mk Zpz_sc01180.1.g00010.1.am.mk Zpz_sc01182.1.g00030.1.am.mk Zpz_sc01192.1.g00120.1.sm.mk Zpz_sc01199.1.g00030.1.am.mk Zpz_sc01203.1.g00100.1.sm.mkhc Zpz_sc01205.1.g00090.1.am.mk Zpz_sc01207.1.g00060.1.sm.mk Zpz_sc01218.1.g00300.1.am.mk Zpz_sc01224.1.g00120.1.sm.mk Zpz_sc01228.1.g00150.1.am.mk Zpz_sc01237.1.g00070.1.am.mk Zpz_sc01246.1.g00110.1.am.mk Zpz_sc01248.1.g00070.1.sm.mk Zpz_sc01253.1.g00090.1.sm.mk Zpz_sc01253.1.g00110.1.sm.mkhc Zpz_sc01265.1.g00070.1.sm.mk Zpz_sc01266.1.g00140.1.am.mk Zpz_sc01275.1.g00180.1.am.mk Zpz_sc01278.1.g00010.1.am.mkhc Zpz_sc01283.1.g00080.1.sm.mk Zpz_sc01285.1.g00070.1.sm.mk Zpz_sc01293.1.g00060.1.am.mk Zpz_sc01293.1.g00080.1.sm.mkhc Zpz_sc01296.1.g00140.1.sm.mkhc
Zpz_sc01315.1.g00030.1.am.mk Zpz_sc01315.1.g00120.1.sm.mk Zpz_sc01331.1.g00070.1.am.mk Zpz_sc01352.1.g00170.1.am.mk Zpz_sc01370.1.g00060.1.sm.mkhc Zpz_sc01371.1.g00120.1.am.mk Zpz_sc01380.1.g00090.1.sm.mkhc Zpz_sc01383.1.g00070.1.am.mk Zpz_sc01425.1.g00230.1.sm.mkhc Zpz_sc01430.1.g00110.1.sm.mkhc Zpz_sc01439.1.g00150.1.am.mk Zpz_sc01440.1.g00130.1.am.mk Zpz_sc01448.1.g00040.1.am.mk Zpz_sc01452.1.g00010.1.am.mk Zpz_sc01452.1.g00070.1.am.mk Zpz_sc01496.1.g00130.1.am.mk Zpz_sc01502.1.g00100.1.am.mk Zpz_sc01535.1.g00130.1.am.mk Zpz_sc01540.1.g00080.1.am.mk Zpz_sc01556.1.g00090.1.sm.mkhc Zpz_sc01573.1.g00060.1.am.mk Zpz_sc01579.1.g00060.1.am.mk Zpz_sc01581.1.g00120.1.sm.mk Zpz_sc01587.1.g00010.1.am.mkhc Zpz_sc01590.1.g00030.1.am.mkhc
Zpz_sc01614.1.g00140.1.am.mk Zpz_sc01615.1.g00070.1.am.mk Zpz_sc01620.1.g00020.1.sm.mkhc Zpz_sc01657.1.g00180.1.am.mk Zpz_sc01659.1.g00030.1.sm.mkhc Zpz_sc01660.1.g00050.1.am.mk Zpz_sc01662.1.g00120.1.sm.mkhc Zpz_sc01668.1.g00080.1.am.mkhc Zpz_sc01672.1.g00070.1.am.mk Zpz_sc01673.1.g00030.1.am.mkhc Zpz_sc01681.1.g00190.1.sm.mk Zpz_sc01687.1.g00140.1.sm.mkhc Zpz_sc01699.1.g00090.1.am.mk Zpz_sc01707.1.g00230.1.sm.mk Zpz_sc01724.1.g00020.1.am.mk Zpz_sc01731.1.g00030.1.am.mk Zpz_sc01752.1.g00140.1.am.mk Zpz_sc01752.1.g00150.1.am.mk Zpz_sc01755.1.g00080.1.am.mk Zpz_sc01812.1.g00080.1.sm.mk Zpz_sc01835.1.g00030.1.am.mk Zpz_sc01840.1.g00020.1.am.mk Zpz_sc01857.1.g00050.1.es.mkhc Zpz_sc01886.1.g00090.1.am.mk Zpz_sc01894.1.g00040.1.am.mk
Zpz_sc01894.1.g00050.1.am.mk Zpz_sc01897.1.g00030.1.sm.mk Zpz_sc01905.1.g00010.1.am.mk Zpz_sc01912.1.g00080.1.sm.mkhc Zpz_sc01978.1.g00120.1.sm.mkhc Zpz_sc02001.1.g00090.1.am.mk Zpz_sc02010.1.g00040.1.am.mk Zpz_sc02010.1.g00050.1.sm.mkhc Zpz_sc02020.1.g00060.1.sm.mk Zpz_sc02036.1.g00100.1.am.mk Zpz_sc02044.1.g00090.1.am.mk Zpz_sc02049.1.g00030.1.sm.mk Zpz_sc02057.1.g00110.1.sm.mkhc Zpz_sc02077.1.g00050.1.am.mk Zpz_sc02094.1.g00080.1.sm.mk Zpz_sc02104.1.g00010.1.am.mk Zpz_sc02112.1.g00020.1.am.mkhc Zpz_sc02136.1.g00020.1.sm.mk Zpz_sc02138.1.g00090.1.sm.mk Zpz_sc02140.1.g00030.1.am.mkhc Zpz_sc02174.1.g00070.1.am.mk Zpz_sc02191.1.g00130.1.am.mk Zpz_sc02208.1.g00010.1.am.mk Zpz_sc02238.1.g00020.1.am.mkhc Zpz_sc02274.1.g00010.1.am.mk
Zpz_sc02323.1.g00040.1.am.mk Zpz_sc02370.1.g00010.1.am.mk Zpz_sc02385.1.g00060.1.am.mk Zpz_sc02429.1.g00010.1.sm.mkhc Zpz_sc02443.1.g00040.1.am.mk Zpz_sc02444.1.g00020.1.sm.mkhc Zpz_sc02456.1.g00030.1.sm.mkhc Zpz_sc02529.1.g00030.1.am.mk Zpz_sc02535.1.g00020.1.am.mk Zpz_sc02576.1.g00070.1.am.mk Zpz_sc02576.1.g00080.1.am.mk Zpz_sc02611.1.g00050.1.am.mk Zpz_sc02643.1.g00080.1.sm.mk Zpz_sc02660.1.g00010.1.am.mk Zpz_sc02688.1.g00020.1.sm.mkhc Zpz_sc02708.1.g00040.1.sm.mk Zpz_sc02743.1.g00040.1.sm.mkhc Zpz_sc02745.1.g00020.1.sm.mk Zpz_sc02767.1.g00020.1.sm.mkhc Zpz_sc02770.1.g00080.1.am.mk Zpz_sc02781.1.g00020.1.am.mk Zpz_sc02784.1.g00010.1.am.mk Zpz_sc02804.1.g00040.1.sm.mk Zpz_sc02823.1.g00020.1.sm.mk Zpz_sc02848.1.g00040.1.am.mk
Zpz_sc02930.1.g00070.1.am.mk Zpz_sc02932.1.g00090.1.sm.mkhc Zpz_sc02932.1.g00100.1.sm.mk Zpz_sc02937.1.g00060.1.sm.mkhc Zpz_sc02957.1.g00040.1.am.mk Zpz_sc02971.1.g00030.1.am.mk Zpz_sc03097.1.g00030.1.am.mk Zpz_sc03097.1.g00040.1.am.mk Zpz_sc03152.1.g00060.1.am.mk Zpz_sc03172.1.g00030.1.sm.mk Zpz_sc03178.1.g00030.1.am.mkhc Zpz_sc03185.1.g00100.1.am.mk Zpz_sc03212.1.g00040.1.sm.mk Zpz_sc03218.1.g00010.1.am.mk Zpz_sc03230.1.g00080.1.am.mk Zpz_sc03257.1.g00010.1.am.mkhc Zpz_sc03258.1.g00060.1.sm.mkhc Zpz_sc03258.1.g00070.1.sm.mk Zpz_sc03292.1.g00030.1.es.mkhc Zpz_sc03332.1.g00030.1.sm.mkhc Zpz_sc03341.1.g00050.1.am.mk Zpz_sc03437.1.g00030.1.am.mk Zpz_sc03468.1.g00040.1.am.mk Zpz_sc03554.1.g00020.1.am.mk Zpz_sc03577.1.g00060.1.am.mk
Zpz_sc03621.1.g00020.1.sm.mk Zpz_sc03658.1.g00020.1.am.mk Zpz_sc03710.1.g00010.1.am.mk Zpz_sc03728.1.g00040.1.am.mk Zpz_sc03747.1.g00020.1.am.mk Zpz_sc03747.1.g00030.1.es.mkhc Zpz_sc03751.1.g00030.1.sm.mk Zpz_sc03767.1.g00020.1.sm.mkhc Zpz_sc03810.1.g00020.1.sm.mkhc Zpz_sc03816.1.g00040.1.sm.mk Zpz_sc03840.1.g00050.1.am.mk Zpz_sc03855.1.g00040.1.sm.mkhc Zpz_sc03860.1.g00010.1.am.mk Zpz_sc03907.1.g00030.1.am.mkhc Zpz_sc04034.1.g00020.1.am.mk Zpz_sc04048.1.g00030.1.sm.mk Zpz_sc04054.1.g00020.1.am.mk Zpz_sc04204.1.g00020.1.am.mk Zpz_sc04277.1.g00010.1.am.mkhc Zpz_sc04330.1.g00050.1.am.mk Zpz_sc04407.1.g00020.1.am.mk Zpz_sc04439.1.g00010.1.sm.mkhc Zpz_sc04459.1.g00020.1.am.mkhc Zpz_sc04461.1.g00010.1.am.mk Zpz_sc04548.1.g00020.1.am.mk
Zpz_sc04612.1.g00020.1.am.mk Zpz_sc04625.1.g00020.1.sm.mkhc Zpz_sc04650.1.g00020.1.am.mk Zpz_sc04650.1.g00030.1.am.mk Zpz_sc04679.1.g00010.1.sm.mk Zpz_sc04681.1.g00030.1.am.mk Zpz_sc04713.1.g00030.1.am.mk Zpz_sc04837.1.g00010.1.am.mk Zpz_sc04837.1.g00020.1.am.mk Zpz_sc05029.1.g00010.1.sm.mk Zpz_sc05158.1.g00010.1.sm.mk Zpz_sc05171.1.g00010.1.am.mk Zpz_sc05175.1.g00010.1.sm.mk Zpz_sc05201.1.g00010.1.sm.mk Zpz_sc05303.1.g00010.1.am.mk Zpz_sc05410.1.g00020.1.am.mk Zpz_sc05514.1.g00030.1.am.mk Zpz_sc05650.1.g00010.1.am.mkhc Zpz_sc05691.1.g00010.1.sm.mk Zpz_sc05730.1.g00020.1.am.mk Zpz_sc05801.1.g00020.1.sm.mk Zpz_sc05837.1.g00010.1.sm.mk Zpz_sc05861.1.g00010.1.am.mk Zpz_sc06147.1.g00010.1.sm.mk Zpz_sc06563.1.g00010.1.am.mk
Zpz_sc06792.1.g00010.1.am.mk Zpz_sc07043.1.g00010.1.am.mk Zpz_sc07167.1.g00010.1.am.mk Zpz_sc07596.1.g00010.1.am.mk Zpz_sc07845.1.g00010.1.am.mk Zpz_sc09873.1.g00010.1.sm.mk

Regulon: Zpz_sc00004.1.g01210.1.sm.mkhc targets
